# beta-Lactam resistance - Aristaeella hokkaidonensis
KEGG pathway ahc01501
Organism: Aristaeella hokkaidonensis (Prokaryotes > Bacteria > Clostridia > Aristaeella)
Genes are placed on KEGG's reference pathway by orthology. The organism may not use every step.
Only part of this genome's gene assignments is listed here.
Class: Human Diseases > Drug resistance: antimicrobial

Interactions and regulation (reference wiring, genes placed by orthology)
beta-Lactam antibiotics inhibits JYE49_14195 [mrcA], JYE49_04950 [mrdA] and JYE49_05750 [abcA]/JYE49_07285 [abcA]/JYE49_07290 [abcA].

Genes
JYE49_14195: PBP1A family penicillin-binding protein [K05366; EC 2.4.99.28, 3.4.16.4]
JYE49_04950: hypothetical protein [K05515; EC 3.4.16.4]
JYE49_05750: ABC transporter ATP-binding protein [K18104; EC 7.6.2.2]
JYE49_07285: ABC transporter ATP-binding protein [K18104; EC 7.6.2.2]
JYE49_07290: ABC transporter ATP-binding protein [K18104; EC 7.6.2.2]
